Clusters of the STRING functional association network
Organism: Cavia porcellus
Each line gives the genes, then the name.

UPK2, UPK1A, UPK1B, RBP5, UPK3A -> Apical plasma membrane urothelial plaque, and Retinol binding
MSLN, LRRN4, UPK3B, ENSCPOP00000022863, MSLNL -> Mesothelin, and Uroplakin-3
FOXN4, ENDOD1, ZNF862, LOC100720389, CLUL1, RNF26, TMEM43, SLC37A4, THAP5, ZNF200, TMEM33, TMED1, TM4SF18, RBP3 -> Mostly uncharacterized, incl. Clusterin-like, and Forkhead box protein N2-4-like
FOXN4, ENDOD1, ZNF862, RNF26, TMEM43, SLC37A4, TMEM33, TMED1 -> Mixed, incl. Forkhead box protein N2-4-like, and Hexose phosphate transmembrane transporter activity
LOC100720389, CLUL1, THAP5, ZNF200, TM4SF18, RBP3 -> Mixed, incl. Clusterin-like, and L6 membrane protein
H0UTK7_CAVPO, ANKS3, LOC100727546, C1orf109, NAT9, NEK8, NEK9, NEK3, LAD1, H0V619_CAVPO, LINGO3, PEAK1, CRELD1, NEK6, INVS, Cfap410, Slco1a2, TMEM132B, FAM20A, Sp140, ANKS6, Calhm4, FBXO47, LIX1L, CLCA2, CLCA1, LOC100727821, LOC100726159, ACOT11, NEK1, H0VZI3_CAVPO, LOC100728428, STKLD1, LOC100725140, SAMD7, NEK7, TMEM132C, H0WA51_CAVPO, LRRC18, Fcgbp, C5orf22, FAM20C, CCN3, IGFBP7, C15orf48, Tmem265, LIX1, CALHM5, LRRC38, IGFBPL1, ZG16, ENSCPOP00000025593, FAM20B, CALHM2, LOC100735648, FAM151B, RUBCNL -> Mostly uncharacterized, incl. Calcium-activated chloride channel N terminal, and FAM20, C-terminal
LOC100727546, C1orf109, LAD1, LINGO3, Slco1a2, Sp140, Calhm4, FBXO47, LIX1L, CLCA2, CLCA1, LOC100727821, LOC100726159, ACOT11, H0VZI3_CAVPO, LOC100725140, Fcgbp, C5orf22, CCN3, IGFBP7, Tmem265, LIX1, CALHM5, IGFBPL1, ZG16, ENSCPOP00000025593, CALHM2, FAM151B, RUBCNL -> Mixed, incl. Calcium-activated chloride channel N terminal, and Calcium homeostasis modulator family
LOC100727546, C1orf109, LINGO3, Slco1a2, Calhm4, FBXO47, LIX1L, CLCA2, CLCA1, LOC100727821, LOC100726159, ACOT11, H0VZI3_CAVPO, LOC100725140, Fcgbp, C5orf22, LIX1, CALHM5, ZG16, ENSCPOP00000025593, CALHM2, FAM151B, RUBCNL -> Mixed, incl. Calcium-activated chloride channel N terminal, and Calcium homeostasis modulator family
NFKB2, NFKBIA, MAP3K8, NFKB1, NFKBIZ, CYLD, IKBKB, REL, NFKBIB, BCL3, RELA, NFKBIE, Tnip2, RELB, ANKRD6, MAP3K14, CHUK -> Mixed, incl. NF-kappa-B/Dorsal, and RIP-mediated NFkB activation via ZBP1
LOC100727546, C1orf109, LINGO3, Slco1a2, Calhm4, FBXO47, LIX1L, LOC100727821, ACOT11, LOC100725140, C5orf22, LIX1, CALHM5, ENSCPOP00000025593, CALHM2, RUBCNL -> Mixed, incl. Calcium homeostasis modulator family, and Limb expression 1
C1orf109, Slco1a2, Calhm4, FBXO47, LIX1L, ACOT11, LOC100725140, C5orf22, LIX1, CALHM2, RUBCNL -> Mixed, incl. Limb expression 1, and Calcium homeostasis modulator
C1orf109, Slco1a2, ACOT11, LOC100725140, RUBCNL -> Mixed, incl. TMCO5 family, and This is a family of cysteine-rich proteins. Many members also carry a pleckstrin-homology domain,SM00233.
CLCA2, CLCA1, LOC100726159, Fcgbp, ZG16 -> Calcium-activated chloride channel N terminal, and TILa domain
NFKB2, NFKBIA, NFKB1, IKBKB, REL, NFKBIB, RELA, NFKBIE, RELB, CHUK -> NF-kappa-B/Dorsal, and IKBKB, scaffold dimerization domain
H0UTK7_CAVPO, ANKS3, NAT9, NEK8, NEK9, NEK3, H0V619_CAVPO, PEAK1, CRELD1, NEK6, INVS, Cfap410, TMEM132B, FAM20A, ANKS6, NEK1, LOC100728428, STKLD1, SAMD7, NEK7, TMEM132C, H0WA51_CAVPO, LRRC18, FAM20C, LRRC38, FAM20B, LOC100735648 -> Mixed, incl. FAM20, C-terminal, and Ciliary inversin compartment
H0UTK7_CAVPO, ANKS3, NEK8, NEK9, NEK3, H0V619_CAVPO, CRELD1, NEK6, INVS, Cfap410, ANKS6, NEK1, LOC100728428, NEK7, H0WA51_CAVPO, LRRC18 -> Mixed, incl. Ciliary inversin compartment, and Activation of NIMA Kinases NEK9, NEK6, NEK7
H0UTK7_CAVPO, ANKS3, NEK8, NEK9, H0V619_CAVPO, CRELD1, NEK6, INVS, ANKS6, NEK7, H0WA51_CAVPO -> Mixed, incl. Ciliary inversin compartment, and Activation of NIMA Kinases NEK9, NEK6, NEK7
ANKS3, NEK9, NEK6, ANKS6, NEK7 -> Activation of NIMA Kinases NEK9, NEK6, NEK7, and Ciliary inversin compartment
NFKBIA, NFKB1, IKBKB, RELA, CHUK -> IKBKB, scaffold dimerization domain, and NF-kappa-B/Dorsal
NAT9, PEAK1, TMEM132B, FAM20A, STKLD1, SAMD7, TMEM132C, FAM20C, LRRC38, FAM20B, LOC100735648 -> Mixed, incl. FAM20, C-terminal, and Transmembrane protein 132
NAT9, FAM20A, FAM20C, FAM20B, LOC100735648 -> FAM20, C-terminal, and Acetyltransferase (GNAT) family
IGFLR1, NKAIN1, NKAIN2, SLC10A4, LOC101788798, DLK2, TMEM169 -> Mixed, incl. Na,K-Atpase Interacting protein, and Serotonergic synapse
LOC100730270, LOC100731677, DCST1, LOC100730571, SPRYD4, SH2D4B, CPM, LYZL6, MORC3, DYDC1, H0VJT4_CAVPO, FBXO39, MPEG1, SLC2A8, TGM7, TMEM190, TMEM141, LYZL4, TMEM192, LOC100722469, LYZF4, LOC100722749, GRAMD2A, Dydc2, LYZE, ZBTB4, VMO1 -> Mixed, incl. Glycoside hydrolase, family 22, lysozyme, and Sdc1/DPY30
LOC100730270, LOC100731677, LOC100730571, SPRYD4, SH2D4B, CPM, LYZL6, DYDC1, FBXO39, MPEG1, LYZL4, TMEM192, LOC100722469, LYZF4, LOC100722749, Dydc2 -> Alpha-lactalbumin / lysozyme C, and Sdc1/DPY30
LOC100730270, LOC100731677, LOC100730571, SH2D4B, DYDC1, FBXO39, MPEG1, LOC100722469, LYZF4, LOC100722749, Dydc2 -> Bacteriolytic enzyme, and Sdc1/DPY30
LOC100730270, LOC100730571, MPEG1, LOC100722469, LYZF4, LOC100722749 -> Bacteriolytic enzyme, and Membrane-attack complex / perforin
LOC100731677, SH2D4B, DYDC1, FBXO39, Dydc2 -> Sdc1/DPY30, and F-box only protein 31/39
SPRYD4, CPM, LYZL6, LYZL4, TMEM192 -> Alpha-lactalbumin / lysozyme C, and Carboxypeptidase-like, regulatory domain superfamily
DCST1, SLC2A8, TGM7, GRAMD2A, VMO1 -> Mixed, incl. DC-STAMP-like protein, and Fructose transmembrane transporter activity
SLC17A5, CCDC88A, PLEKHA8, SETD5, GPATCH3, AFF2, SNX31, RAX, ANKS1B, STK19, HMX1, TACC1, RSRC2, PLEKHA2, RSPRY1, Arl2bp, NXPE3, RCBTB1, TMCC3, ZNF784, CCDC106, TPRA1, ZNF579, Tnxb, MPPED1, THUMPD3, MTURN, FIZ1, FKBP14 -> Mostly uncharacterized, incl. Set3 complex, and Wing disc development
SLC17A5, SETD5, RAX, ANKS1B, HMX1, RSRC2, RSPRY1, RCBTB1, TMCC3, ZNF784, CCDC106, TPRA1, ZNF579, MPPED1, THUMPD3, FIZ1 -> Mostly uncharacterized, incl. Set3 complex, and Calcineurin-like phosphoesterase
SLC17A5, SETD5, ANKS1B, RSPRY1, RCBTB1, TMCC3, CCDC106, TPRA1, MPPED1, THUMPD3 -> Mixed, incl. Set3 complex, and Calcineurin-like phosphoesterase
SLC17A5, RSPRY1, RCBTB1, CCDC106, TPRA1 -> Mixed, incl. E3 ubiquitin-protein ligase RNF123/RSPRY1-like, and Sialic acid transport
CCDC88A, PLEKHA8, GPATCH3, AFF2, SNX31, STK19, TACC1, PLEKHA2, Arl2bp, NXPE3, Tnxb, MTURN, FKBP14 -> Mostly uncharacterized, incl. Wing disc development, and Glycolipid transfer activity
PLEKHA8, GPATCH3, AFF2, PLEKHA2, Arl2bp, FKBP14 -> Mixed, incl. Wing disc development, and Glycolipid transfer activity
CDH22, ANKRD29, Tmem241, GREB1L, CAAP1 -> Mixed, incl. GREB1 N-terminal region, and Negative regulation of cysteine-type endopeptidase activity involved in apoptotic signaling pathway
KLHL6, ZBTB44, KLHDC10, NBEAL1, ZER1, CYP20A1, KLHDC2, ZYG11B, ZGLP1, Sertad4, KLHDC3, PTOV1, KLHDC1, ENSCPOP00000026647, ICA1L, PTPN4 -> Mixed, incl. Ubiquitin-dependent protein catabolic process via the C-end degron rule pathway, and Med25/PTOV1
KLHL6, KLHDC10, ZER1, KLHDC2, ZYG11B, ZGLP1, KLHDC3, PTOV1, KLHDC1, ENSCPOP00000026647 -> Mixed, incl. Ubiquitin-dependent protein catabolic process via the C-end degron rule pathway, and Med25/PTOV1
KLHL6, KLHDC2, ZGLP1, PTOV1, KLHDC1 -> Kelch motif, and Med25/PTOV1
KLHDC10, ZER1, ZYG11B, KLHDC3, ENSCPOP00000026647 -> Cul2-RING ubiquitin ligase complex
